# glysoja_013845 targets

Organism: Glycine soja
Source: PlantRegMap
Method: promoter scan with the factor's binding motif, no further support

Genes with the motif in their promoter (201):
glysoja_016543, glysoja_031887, glysoja_000613, glysoja_045051, glysoja_025139, glysoja_019239, glysoja_045261, glysoja_036082, glysoja_021068, glysoja_043108, glysoja_029737, glysoja_019944, glysoja_014358, glysoja_019207, glysoja_017940, glysoja_011206, glysoja_048684, glysoja_011786, glysoja_048364, glysoja_029738, glysoja_014640, glysoja_017716, glysoja_046008, glysoja_040814, glysoja_017481,
glysoja_014454, glysoja_032366, glysoja_046558, glysoja_013509, glysoja_006239, glysoja_017061, glysoja_040586, glysoja_008207, glysoja_014908, glysoja_042364, glysoja_012617, glysoja_006600, glysoja_009955, glysoja_025359, glysoja_030759, glysoja_045779, glysoja_049190, glysoja_040601, glysoja_036483, glysoja_036071, glysoja_032938, glysoja_040836, glysoja_002280, glysoja_032391, glysoja_024707,
glysoja_033526, glysoja_000075, glysoja_047453, glysoja_044061, glysoja_003611, glysoja_040124, glysoja_035163, glysoja_027133, glysoja_045431, glysoja_015369, glysoja_004730, glysoja_028465, glysoja_019604, glysoja_007124, glysoja_036965, glysoja_009052, glysoja_001689, glysoja_005793, glysoja_043583, glysoja_000936, glysoja_020934, glysoja_021525, glysoja_027559, glysoja_025467, glysoja_030034,
glysoja_025262, glysoja_021842, glysoja_021190, glysoja_046104, glysoja_020006, glysoja_022449, glysoja_010604, glysoja_027357, glysoja_048712, glysoja_023690, glysoja_040455, glysoja_003004, glysoja_033687, glysoja_042705, glysoja_017237, glysoja_040384, glysoja_031317, glysoja_040964, glysoja_049556, glysoja_043669, glysoja_025753, glysoja_019338, glysoja_008727, glysoja_025974, glysoja_024060,
glysoja_041742, glysoja_048954, glysoja_023626, glysoja_041665, glysoja_036769, glysoja_014291, glysoja_001120, glysoja_046473, glysoja_026995, glysoja_008664, glysoja_020789, glysoja_003476, glysoja_029864, glysoja_019872, glysoja_031730, glysoja_038443, glysoja_036062, glysoja_011079, glysoja_008484, glysoja_034589, glysoja_034641, glysoja_041130, glysoja_003031, glysoja_008780, glysoja_003566,
glysoja_032894, glysoja_016849, glysoja_015568, glysoja_022034, glysoja_034364, glysoja_045741, glysoja_028534, glysoja_019093, glysoja_031886, glysoja_014127, glysoja_048627, glysoja_048550, glysoja_028332, glysoja_007232, glysoja_018946, glysoja_009980, glysoja_032668, glysoja_038147, glysoja_011971, glysoja_012835, glysoja_044976, glysoja_014361, glysoja_029195, glysoja_014423, glysoja_005753,
glysoja_003710, glysoja_020039, glysoja_030626, glysoja_003940, glysoja_000251, glysoja_048260, glysoja_029682, glysoja_022628, glysoja_035207, glysoja_005717, glysoja_021065, glysoja_006945, glysoja_004322, glysoja_005997, glysoja_022060, glysoja_046363, glysoja_012500, glysoja_003923, glysoja_033761, glysoja_031336, glysoja_033014, glysoja_030047, glysoja_009383, glysoja_022418, glysoja_036430,
glysoja_014725, glysoja_005752, glysoja_008486, glysoja_041842, glysoja_029390, glysoja_001411, glysoja_038523, glysoja_004196, glysoja_030760, glysoja_002427, glysoja_027320, glysoja_009893, glysoja_008688, glysoja_001912, glysoja_012706, glysoja_038229, glysoja_048274, glysoja_030001, glysoja_019459, glysoja_034548, glysoja_018639, glysoja_011102, glysoja_013111, glysoja_046602, glysoja_032485,
glysoja_033832
